Organism: Exophiala oligosperma. Proteins placed by automatic annotation (unreviewed entries).

Sub-pathway: L-cysteine from L-homocysteine and L-serine
Step 1 of 2: cystathionine beta-synthase (EC 4.2.1.22). Genes: PV06_04340 (A0A0D2E5X6)
  L-homocysteine + L-serine = L,L-cystathionine + H2O [RHEA:10112]

Pathway: L-cysteine biosynthesis (amino-acid biosynthesis) in Exophiala oligosperma.
